Organism: Limoniibacter endophyticus. Proteins placed by automatic annotation (unreviewed entries).

Sub-pathway: 7,8-dihydroneopterin triphosphate from GTP
Step 1 of 1: GTP cyclohydrolase I (EC 3.5.4.16). Genes: folE (GCM10010136_30760, A0A8J3GIP0)
  GTP + H2O = 7,8-dihydroneopterin 3'-triphosphate + formate + H(+) [RHEA:17473]

Pathway: 7,8-dihydroneopterin triphosphate biosynthesis (cofactor biosynthesis) in Limoniibacter endophyticus.
